One subsystem of EMBL GEMs Agrococcus carbonis DSM 22965, a genome-scale metabolic model of Agrococcus carbonis DSM 22965: 10 reactions and 10 genes.
The model file names no subsystems; reactions are grouped by the subsystem or pathway that their identifiers have in BiGG, VMH, KEGG or MetaCyc, so a group may be only a fragment of its pathway.

- Acetate + ATP <=> Acetyl phosphate + ADP in the cytosol. Acetate kinase (EC 2.7.2.15), encoded by WP_092665975.1.
- Acetyl-CoA + Phosphate <=> Acetyl phosphate + CoA in the cytosol. Phosphotransacetylase (EC 2.3.1.8), encoded by WP_092665976.1.
- Acetate + ATP + CoA => Acetyl-CoA + AMP + Diphosphate in the cytosol. Acetyl-CoA synthetase (EC 6.2.1.1), encoded by WP_092665964.1.
- Acetaldehyde + CoA + NAD+ <=> Acetyl-CoA + H+ + NADH in the cytosol. Acetaldehyde dehydrogenase (acetylating) (EC 1.2.1.10), encoded by WP_092666221.1.
- FAD + L-Malate => FADH2 + Oxaloacetate in the cytosol. (S)-Malate:(acceptor) oxidoreductase (EC 1.1.5.4), encoded by WP_092667532.1.
- L-Lactate <=> D-Lactate in the cytosol. Lactate racemase (EC 5.1.2.1), no gene assigned.
- Reduced glutathione + D-Lactaldehyde + NAD+ <=> H+ + (R)-S-Lactoylglutathione + NADH in the cytosol. D-Lactaldehyde NAD+ oxidoreductase (glutathione-formylating), encoded by WP_092666235.1.
- H+ + Pyruvate => Acetaldehyde + CO2 in the cytosol. Pyruvate decarboxylase (EC 4.1.1.1), encoded by WP_092665262.1.
- Acetaldehyde + H+ + NADH => Ethanol + NAD+ in the cytosol. Alcohol dehydrogenase  reverse rxn  acetaldehyde   ethanol (EC 1.1.1.71), encoded by WP_092665731.1 or WP_092666382.1.
- Ethanol + NAD+ <=> Acetaldehyde + H+ + NADH in the cytosol. Alcohol dehydrogenase (ethanol) (EC 1.1.1.71), encoded by WP_092665731.1 or WP_092666235.1 or WP_092666382.1 or WP_092666624.1.

Subsystem: Pyruvate metabolism